Rbm8a
Organism: Rattus norvegicus (translated from human by orthology)
Identifier: Q27W01
Protein name: RNA-binding protein 8A

Regulation collected from pathway and interaction resources:
- Srpk1 inhibits Rbm8a [HINT, HPRD, InnateDB, IntAct, PhosphoSite, SIGNOR, iPTMnet, phosphoELM; PMID 23602568, 35271311, 16100109, 25349214]
- Signalling regulators without a cited paper, each activates Rbm8a: A0A8I5XWH8, A6J0D1, A6J711, A6K571, Aaas, Nup188, Nup205, Nup210, Nup214, Nup35, Nup43, Nup50, Nup85, Nup88, Nup93, Nup98, Seh1l, Tpr [Wang]
- Signalling regulators without a cited paper, each acts on Rbm8a: Akt1 [PhosphoSite]
- Myc (Myc proto-oncogene protein) induces transcription of Rbm8a [DoRothEA-A, HTRI, HTRIdb, RegNetwork, TRED, DoRothEA confidence A; PMID 12747840, 18414489]
- A0A0G2JSI8 regulates transcription of Rbm8a [HTRIdb; PMID 20610535]
- Esr1 regulates transcription of Rbm8a [HTRIdb; PMID 18414489]
- Phosphorylation at Ser166 by Srpk1 [HPRD, PhosphoSite, SIGNOR, phosphoELM; PMID 16100109]
- Phosphorylation at Ser168 by Srpk1 [HPRD, PhosphoSite, SIGNOR, phosphoELM; PMID 16100109]; Akt1 [PhosphoSite]
- Binding partners, no direction known: A0A8I5Y509 [HPRD, SPIKE; PMID 16189514]; A6IM92 [DIP, HINT, HPRD, HuRI, IntAct, Lit-BM-17, MPPI, SPIKE, Wang; PMID 16170325, 18066079, 19478851, 10662555, 11696323, 11707413, 12730685, 12781131, 14730019, 16209946, 16601204, 16923391, 16931718, 19033377, 19410547, 19417104, 20479275, 23084401, 26496610, 28502770, 29301961, 29997244, 30705154, 30728453, 33007253, 33961781, 35271311, 35705093, 36867703, 37020021, 16501559, 16189514, 22365833, 25416956, 32296183, 32814053, 26186194, 17145710]; Casc3 [HINT, Lit-BM-17, SPIKE; PMID 16209946, 16601204, 16923391, 16931718, 19478851, 26496610, 35271311, 17145710]; Dph1 [HPRD, SPIKE; PMID 11013075, 16189514]; Eif4a3 [HINT, HPRD, IntAct, Lit-BM-17, SPIKE; PMID 14730019, 16209946, 16601204, 16923391, 16931718, 19033377, 19410547, 19417104, 19478851, 20479275, 23084401, 23085716, 28502770, 29301961, 30705154, 35271311, 36867703, 37020021, 20371770, 22961380, 17145710]; Ipo13 [HINT, HPRD, Lit-BM-17; PMID 11447110, 23435562]; Magoh [DIP, HINT, HPRD, HuRI, IntAct, Lit-BM-17, MPPI, SPIKE, Wang; PMID 16170325, 18066079, 19478851, 10662555, 11696323, 11707413, 12730685, 12781131, 14730019, 16209946, 16601204, 16923391, 16931718, 19033377, 19410547, 19417104, 20479275, 23084401, 26496610, 28502770, 29301961, 29997244, 30705154, 30728453, 33007253, 33961781, 35271311, 35705093, 36867703, 37020021, 16501559, 16189514, 22365833, 25416956, 32296183, 32814053, 26186194, 17145710]; Nxf1 [HINT, Wang; PMID 11546874, 11707413]; Rnps1 [HINT, Wang; PMID 11707413, 23084401, 35271311]; Upf3a [HINT, HPRD, IntAct; PMID 11546873, 11546874]; Upf3b [HINT, HPRD, IntAct, SPIKE, Wang; PMID 11546873, 11546874, 12718880, 16209946, 16452507, 16601204, 20479275, 22961380, 23084401]